Phosphatidylserine biosynthesis in Fasciola gigantica

Class: Phospholipid metabolism. Proteins placed by automatic annotation (unreviewed entries).

Member: L-serine-phosphatidylethanolamine phosphatidyltransferase (EC 2.7.8.29). Genes: FGIG_02084 (A0A504Y934)
  a 1,2-diacyl-sn-glycero-3-phosphoethanolamine + L-serine = a 1,2-diacyl-sn-glycero-3-phospho-L-serine + ethanolamine [RHEA:27606]
Member: L-serine-phosphatidylethanolamine phosphatidyltransferase (EC 2.7.8.29). Genes: FGIG_11446 (A0A504Z066)
  a 1,2-diacyl-sn-glycero-3-phosphoethanolamine + L-serine = a 1,2-diacyl-sn-glycero-3-phospho-L-serine + ethanolamine [RHEA:27606]
  1-octadecanoyl-2-(9Z-octadecenoyl)-sn-glycero-3-phosphoethanolamine + L-serine = 1-octadecanoyl-2-(9Z-octadecenoyl)-sn-glycero-3-phospho-L-serine + ethanolamine [RHEA:40795]
  1-(1Z-octadecenyl)-2-(9Z-octadecenoyl)-sn-glycero-3-phosphoethanolamine + L-serine = 1-(1Z-octadecenyl)-2-(9Z-octadecenoyl)-sn-glycero-3-phospho-L-serine + ethanolamine [RHEA:41600]
  1-hexadecanoyl-2-(9Z-octadecenoyl)-sn-glycero-3-phosphoethanolamine + L-serine = 1-hexadecanoyl-2-(9Z-octadecenoyl)-sn-glycero-3-phospho-L-serine + ethanolamine [RHEA:41484]
  1-hexadecanoyl-2-(4Z,7Z,10Z,13Z,16Z,19Z-docosahexaenoyl)-sn-glycero-3-phosphoethanolamine + L-serine = 1-hexadecanoyl-2-(4Z,7Z,10Z,13Z,16Z,19Z-docosahexaenoyl)-sn-glycero-3-phosphoserine + ethanolamine [RHEA:41488]
  1-(1Z-octadecenyl)-2-(5Z,8Z,11Z,14Z- eicosatetraenoyl)-sn-glycero-3-phosphoethanolamine + L-serine = 1-(1Z-octadecenyl)-2-(5Z,8Z,11Z,14Z-eicosatetraenoyl)-sn-glycero-3-phospho-L-serine + ethanolamine [RHEA:41604]
  1-(1Z-octadecenyl)-2-(4Z,7Z,10Z,13Z,16Z,19Z-docosahexaenoyl)-sn-glycero-3-phosphoethanolamine + L-serine = 1-(1Z-octadecenyl)-2-(4Z,7Z,10Z,13Z,16Z,19Z-docosahexaenoyl)-sn-glycero-3-phospho-L-serine + ethanolamine [RHEA:41496]
  1-octadecanoyl-2-(4Z,7Z,10Z,13Z,16Z,19Z-docosahexaenoyl)-sn-glycero-3-phosphoethanolamine + L-serine = 1-octadecanoyl-2-(4Z,7Z,10Z,13Z,16Z,19Z-docosahexaenoyl)-sn-glycero-3-phosphoserine + ethanolamine [RHEA:41492]
  1-octadecanoyl-2-(5Z,8Z,11Z,14Z)-eicosatetraenoyl-sn-glycero-3-phosphoethanolamine + L-serine = 1-octadecanoyl-2-(5Z,8Z,11Z,14Z)-eicosatetraenoyl-sn-glycero-3-phosphoserine + ethanolamine [RHEA:41500]
